244292.6 (emmamglass/ProbioticsAndWomensHealth): Polycyclic aromatic hydrocarbon degradation
Organism: Mycobacterium nebraskense
12 reactions and 16 genes.
The model file names no subsystems; reactions are grouped by the subsystem or pathway that their identifiers have in BiGG, VMH, KEGG or MetaCyc, so a group may be only a fragment of its pathway.
Gene identifiers with a prefix, such as mrh:MycrhN_3146, appear to be sequence matches in KEGG and can belong to other species.

1. R09227, EC 1.14.12.-
   Phthalate + NADH + O2 + H+ -> Phthalate 3,4-cis-dihydrodiol + NAD  (cytosol)
   Genes: mrh:MycrhN_3146 or mhib:MHIB_21350 or mgi:Mflv_0685 or mgi:Mflv_0594 or msp:Mspyr1_01440 or mmc:Mmcs_1622

2. R09228, EC 1.3.1.-
   Phthalate 3,4-cis-dihydrodiol + NAD -> 3,4-Dihydroxyphthalate + NADH + H+  (cytosol)
   Genes: mrh:MycrhN_3145

3. 3,4-Dihydroxyphthalate Carboxy-Lyase (3,4-Dihydroxybenzoate-Forming), EC 4.1.1.69
   3,4-Dihydroxyphthalate + H+ -> CO2 + Protocatechuate  (cytosol)
   Genes: mmc:Mmcs_1684

4. Phthalate,NADH:oxygen oxidoreductase (4,5-hydroxylating), EC 1.14.12.7
   Phthalate + NADH + O2 + H+ -> Phthalate-4,5-cis-dihydrodiol + NAD  (cytosol)
   Genes: buo:BRPE64_DCDS07120

5. rxn07608, EC 1.13.-.-
   2,3-Dihydroxy-2'-carboxybiphenyl + O2 -> 2-Hydroxy-6-oxo-6-(2-carboxyphenyl)-hexa-2,4-dienoate + H+  (cytosol)
   Genes: ag:BAC75997

6. rxn06984, EC 1.13.11.-
   Phenanthrene + NADH + O2 + H+ -> (+)-cis-3,4-Dihydrophenanthrene-3,4-diol + NAD  (cytosol)
   Genes: mrh:MycrhN_3159

7. rxn03921, EC 1.2.1.-
   1-Hydroxy-2-naphthaldehyde + H2O + NAD <-> NADH + 2 H+ + 1-Hydroxy-2-naphthoate  (cytosol)
   Genes: mrh:MycrhN_3157

8. 1-hydroxy-2-naphthoate:oxygen 1,2-oxidoreductase (decyclizing), EC 1.13.11.38
   1-Hydroxy-2-naphthoate + O2 -> cis-2'-Carboxybenzalpyruvate + H+  (cytosol)
   Genes: mit:OCO_14840

9. (3Z)-4-(2-Carboxyphenyl)-2-Oxobut-3-Enoate 2-Formylbenzoate-Lyase (Pyruvate-Forming), EC 4.1.2.34
   H2O + cis-2'-Carboxybenzalpyruvate <-> o-Formylbenzoic acid + Pyruvate  (cytosol)
   Genes: mgi:Mflv_0588

10. 1-Hydroxy-2-Naphthoate,Nadh:Oxygen Oxidoreductase (2-Hydroxylating, Decarboxylating), EC 1.14.13.1, 1.14.13.135
   NADH + O2 + 2 H+ + 1-Hydroxy-2-naphthoate -> 1,2-Naphthalenediol + H2O + NAD + CO2  (cytosol)
   Genes: ngf:FRF71_11010

11. 4-Hydroxyphthalate carboxy-lyase, EC 4.1.1.55
   4-Hydroxyphthalate + H+ -> 3-Hydroxybenzoate + CO2  (cytosol)
   Genes: pos:DT070_20415

12. 4,5-Dihydroxyphthalate Carboxy-Lyase (3,4-Dihydroxybenzoate-Forming), EC 4.1.1.55
   4,5-Dihydroxyphthalate + H+ -> CO2 + Protocatechuate  (cytosol)
   Genes: pos:DT070_20415